Ethanolamine degradation in Nitrincola lacisaponensis

Class: Amine and polyamine degradation. Proteins placed by automatic annotation (unreviewed entries).

Member: ethanolamine ammonia-lyase (EC 4.3.1.7). Genes: eutC (ADINL_1537, A0A063Y414), eutB (ADINL_1538, A0A063Y563)
  ethanolamine = acetaldehyde + NH4(+) [RHEA:15313]
